Bacillus bombysepticus Cuernavaca_S2

Carbohydrate-active enzymes of this genome, by CAZy family (locus or protein name [GenBank protein]).
Taxonomy ID: 658666
Lineage: cellular organisms; Bacteria; Bacillati; Bacillota; Bacilli; Caryophanales; Bacillaceae; Bacillus; Bacillus cereus group
Glycoside Hydrolases (GH) in 39 proteins; GlycosylTransferases (GT) in 53 proteins; Polysaccharide Lyases (PL) in 1 proteins; Carbohydrate Esterases (CE) in 15 proteins; Auxiliary Activitys (AA) in 4 proteins; Carbohydrate-Binding Modules (CBM) in 21 proteins

GH1
  QPL86_18545 [WIK94344.1]
GH4
  QPL86_25955 (CelF) [WIK95730.1]
GH5
  QPL86_17310 [WIK94106.1]
GH8
  QPL86_13235 [WIK98386.1]
GH13
  QPL86_17090 (AmyS) [WIK94064.1]
  QPL86_03225 (TreC) [WIK96534.1]
  QPL86_20085 (MalL) [WIK94638.1]
  QPL86_02145 [WIK96342.1]
  QPL86_05860 [WIK97011.1]
GH18
  QPL86_18370 [WIK94310.1]
GH18+CBM2
  QPL86_02215 [WIK96356.1]
GH18+CE4+GT2
  QPL86_16810 [WIK94013.1]
GH23
  QPL86_30045 [WIK98871.1]
  QPL86_27400 [WIK98722.1]
  QPL86_18230 [WIK98548.1]
  QPL86_12300 [WIK98223.1]
  QPL86_08310 [WIK97477.1]
  QPL86_28230 [WIK98657.1]
GH25
  QPL86_18765 [WIK94387.1]
  QPL86_18130 [WIK94263.1]
  QPL86_13945 [WIK93488.1]
  QPL86_29335 [WIK99198.1]
  QPL86_11010 [WIK97985.1]
GH73
  QPL86_04525 [WIK96763.1]
  QPL86_12315 [WIK98226.1]
GH113
  QPL86_16090 [WIK93878.1]
GH126
  QPL86_26015 [WIK95742.1]
GH170
  QPL86_04255 [WIK96710.1]
  QPL86_04110 [WIK96681.1]
  QPL86_04080 [WIK96675.1]
GH190
  QPL86_30825 [WIK98997.1]
  QPL86_30830 [WIK98998.1]
GHnc
  QPL86_09480 [WIK97703.1]
  QPL86_30330 [WIK98917.1]
GT1
  QPL86_13820 [WIK93466.1]
  QPL86_09985 [WIK97796.1]
  QPL86_12995 [WIK98343.1]
  QPL86_27845 [WIK98788.1]
GT2
  QPL86_27055 [WIK95947.1]
  QPL86_27040 [WIK95944.1]
  QPL86_26260 [WIK95790.1]
  QPL86_27070 [WIK95950.1]
  QPL86_26090 [WIK95756.1]
  QPL86_16825 [WIK94016.1]
  QPL86_07955 [WIK97408.1]
  QPL86_10805 [WIK97948.1]
  QPL86_06115 [WIK97059.1]
  QPL86_06095 [WIK97055.1]
GT2+GT2
  QPL86_14855 [WIK93661.1]
  QPL86_14875 [WIK93664.1]
  QPL86_14870 [WIK98533.1]
  QPL86_02500 [WIK98472.1]
  QPL86_02515 [WIK98473.1]
  QPL86_09350 [WIK97678.1]
  QPL86_28930 [WIK99122.1]
GT4
  QPL86_27010 [WIK95938.1]
  QPL86_23895 [WIK95368.1]
  QPL86_30780 [WIK98989.1]
  QPL86_30755 [WIK98984.1]
  QPL86_07960 [WIK97409.1]
  QPL86_07680 (BshA) [WIK97357.1]
GT4+GT2
  QPL86_01645 [WIK96250.1]
GT5
  QPL86_24420 (GlgA) [WIK98581.1]
GT26
  QPL86_27005 [WIK95937.1]
  QPL86_14190 [WIK93537.1]
GT28
  QPL86_18485 [WIK94332.1]
  QPL86_02535 [WIK96416.1]
  QPL86_21295 (MurG) [WIK94865.1]
  QPL86_19555 (MurG) [WIK98553.1]
GT32
  QPL86_26250 [WIK95788.1]
GT35
  QPL86_24415 (GlgP) [WIK95470.1]
GT51
  QPL86_26785 [WIK95893.1]
  QPL86_02780 [WIK96447.1]
  QPL86_05495 [WIK96941.1]
  QPL86_07280 [WIK97281.1]
  QPL86_07750 [WIK97371.1]
  QPL86_11075 [WIK97997.1]
GT102
  QPL86_10810 [WIK97949.1]
GT119
  QPL86_20815 [WIK94777.1]
  QPL86_19745 [WIK94571.1]
  QPL86_19560 (SpovE) [WIK94538.1]
  QPL86_30805 [WIK98993.1]
  QPL86_06090 [WIK97054.1]
GT121
  QPL86_07950 [WIK97407.1]
GTnc+GTnc
  QPL86_17255 [WIK94097.1]
PL9
  QPL86_29015 [WIK99139.1]
CE4
  QPL86_15645 [WIK93798.1]
  QPL86_25930 [WIK95725.1]
  QPL86_19030 [WIK94435.1]
  QPL86_00870 (PdaB) [WIK96141.1]
  QPL86_02410 (PdaA) [WIK96394.1]
  QPL86_14515 [WIK93597.1]
  QPL86_09440 [WIK97696.1]
  QPL86_27410 [WIK98724.1]
  QPL86_09505 [WIK97708.1]
  QPL86_17800 (PdaB) [WIK98546.1]
  QPL86_08880 [WIK97585.1]
  QPL86_12335 [WIK98230.1]
CE9
  QPL86_20290 (NagA) [WIK98560.1]
CE14
  QPL86_07675 (Bshb1) [WIK97356.1]
AA10
  QPL86_13970 [WIK93493.1]
AA10+CBM5
  QPL86_13815 [WIK93465.1]
  QPL86_30685 [WIK98976.1]
  QPL86_31050 [WIK99038.1]
CBM5
  QPL86_31130 [WIK99053.1]
CBM32
  QPL86_15830 [WIK93832.1]
  QPL86_28570 [WIK99055.1]
CBM34+GH13
  QPL86_20080 [WIK94637.1]
CBM41+CBM48+GH13
  QPL86_13510 (PulA) [WIK98435.1]
CBM48+GH13
  QPL86_24435 (GlgB) [WIK95473.1]
CBM50
  QPL86_22315 (SpoviD) [WIK95066.1]
  QPL86_22150 (ExsA) [WIK95033.1]
  QPL86_29345 [WIK99200.1]
  QPL86_07400 [WIK97304.1]
  QPL86_07435 [WIK97310.1]
CBM50+CBM50
  QPL86_18560 [WIK94347.1]
CBM50+CBM50+GH18
  QPL86_17745 [WIK94190.1]
CBM68+CBM48+GH13
  QPL86_23610 (PulA) [WIK95311.1]
CBMnc
  QPL86_29360 [WIK99203.1]